A KEGG organism pathway
Organism: Neodiprion pinetum (white pine sawfly) (Eukaryotes > Animals > Insects > Hymenoptera)
Genes are placed on KEGG's reference pathway by orthology. The organism may not use every step.

Genes
- 124210856: phospholipid-transporting ATPase ABCA3 isoform X1 [K05643]
- 124210857: phospholipid-transporting ATPase ABCA3-like [K05643]
- 124211552: cholesterol transporter ABCA5 [K05648]
- 124220743: mitochondrial potassium channel ATP-binding subunit isoform X1 [K05655]
- 124221191: ATP-binding cassette sub-family [K05657]
- 124219128: ATP-dependent translocase ABCB1-like [K05658; EC 7.6.2.2]
- 124219129: ATP-dependent translocase ABCB1-like [K05658; EC 7.6.2.2]
- Mdr49 (124223369): multidrug resistance protein homolog 49 isoform X1 [K05658; EC 7.6.2.2]
- Hmt-1 (124222036): ATP-binding cassette sub-family [K05661]
- ABCB7 (124224781): iron-sulfur clusters transporter ABCB7, mitochondrial [K05662]
- MRP (124215626): multidrug resistance-associated protein 1 isoform X1 [K05665; EC 7.6.2.3]

The pathway described above: ABC transporters - Neodiprion pinetum (white pine sawfly)
KEGG pathway npt02010
Class: Environmental Information Processing > Membrane transport
